# Homologous recombination - Cinclus cinclus (white-throated dipper)
KEGG pathway ccic03440
Organism: Cinclus cinclus (white-throated dipper) (Eukaryotes > Animals > Birds > Passeriformes)
The steps and any description are KEGG's general ones. This genome's genes are matched to them by orthology.
Only part of this genome's gene assignments is listed here.
Class: Genetic Information Processing > Replication and repair

Homologous recombination (HR) is essential for the accurate repair of DNA double-strand breaks (DSBs), potentially lethal lesions. HR takes place in the late S-G2 phase of the cell cycle and involves the generation of a single-stranded region of DNA, followed by strand invasion, formation of a Holliday junction, DNA synthesis using the intact strand as a template, branch migration and resolution. It is investigated that RecA/Rad51 family proteins play a central role. The breast cancer susceptibility protein Brca2 and the RecQ helicase BLM (Bloom syndrome mutated) are tumor suppressors that maintain genome integrity, at least in part, through HR.

[Interactions and regulation (reference wiring, genes placed by orthology)]
- ATM phosphorylates BRCA1.
- BRCA1 binds BRIP1, BARD1, PALB2 and ABRAXAS1.
- BRCA1 is linked to BRCA2 (relation type not given).
- BRIP1 binds TOPBP1.
- PALB2 binds BRCA2.
- RAD50 binds MRE11.
- RAD50 is linked to NBN (relation type not given).
- BABAM1 binds BABAM2, BRCC3 and ABRAXAS1.
- BABAM1 is linked to UIMC1 (relation type not given).
- SYCP3 inhibits BRCA2.

[Genes]
- PNPT1 (134042752): (RefSeq) polyribonucleotide nucleotidyltransferase 1, mitochondrial [K00962; EC 2.7.7.8]
- CDK1 (134046012): (RefSeq) cyclin-dependent kinase 1 [K02087; EC 2.7.11.22, 2.7.11.23]
- CDK2 (134054946): (RefSeq) cyclin-dependent kinase 2 isoform X1 [K02206; EC 2.7.11.22]
- MCM5 (134043176): (RefSeq) DNA replication licensing factor MCM5 [K02209; EC 5.6.2.3]
- MCM7 (134055707): (RefSeq) DNA replication licensing factor MCM7 [K02210; EC 5.6.2.3]
- MCM4 (134049276): (RefSeq) DNA replication licensing factor MCM4 [K02212; EC 5.6.2.3]
- CHEK1 (134053650): (RefSeq) serine/threonine-protein kinase Chk1 isoform X1 [K02216; EC 2.7.11.1]
- 134056052: DNA polymerase delta catalytic subunit-like [K02327; EC 2.7.7.7]
- 134057157: LOW QUALITY PROTEIN: DNA polymerase delta catalytic subunit-like [K02327; EC 2.7.7.7]
- POLD2 (134054628): DNA polymerase delta subunit 2 [K02328]
- MCM2 (134048912): (RefSeq) DNA replication licensing factor MCM2 [K02540; EC 5.6.2.3]
- MCM3 (134041568): (RefSeq) DNA replication licensing factor MCM3 isoform X1 [K02541; EC 5.6.2.3]
- MCM6 (134047233): (RefSeq) DNA replication licensing factor MCM6 [K02542; EC 5.6.2.3]
- RAD1 (134056547): (RefSeq) cell cycle checkpoint protein RAD1 [K02830; EC 3.1.11.2]
- TOP3A (134050556): (RefSeq) DNA topoisomerase 3-alpha [K03165; EC 5.6.2.1]
- TOP3B (134051001): (RefSeq) DNA topoisomerase 3-beta-1 [K03165; EC 5.6.2.1]
- POLD3 (134054919): DNA polymerase delta subunit 3 [K03504]
- POLD4 (134045202): DNA polymerase delta subunit 4 [K03505]
- RAD51 (134044991): DNA repair protein RAD51 [K04482]
- ATM (134041189): (RefSeq) LOW QUALITY PROTEIN: serine-protein kinase ATM [K04728; EC 2.7.11.1]
- ATR (134047698): (RefSeq) serine/threonine-protein kinase ATR isoform X1 [K06640; EC 2.7.11.1]
- CHEK2 (134051009): (RefSeq) serine/threonine-protein kinase Chk2 [K06641; EC 2.7.11.1]
- RAD17 (134056345): cell cycle checkpoint protein [K06662]
- RPA1 (134052644): replication factor A1 [K07466]
- MLH1 (134046690): DNA mismatch repair protein MLH1 [K08734]
- MSH6 (134042726): DNA mismatch repair protein MSH6 [K08737]
- BRCA2 (134057710): breast cancer 2 susceptibility protein [K08775]
- SLX4 (134050350): structure-specific endonuclease subunit SLX4 (BTB/POZ domain-containing protein 12) [K10484]
- UBE2N (134043285): (RefSeq) ubiquitin-conjugating enzyme E2 N [K10580; EC 2.3.2.23]
- HERC2 (134041305): (RefSeq) E3 ubiquitin-protein ligase HERC2 isoform X1 [K10595; EC 2.3.2.26]
- BRCA1 (134053387): (RefSeq) breast cancer type 1 susceptibility protein [K10605; EC 2.3.2.27]
- RAD18 (134048735): (RefSeq) E3 ubiquitin-protein ligase RAD18 [K10627; EC 2.3.2.27]
- RNF8 (134042654): (RefSeq) E3 ubiquitin-protein ligase RNF8 isoform X1 [K10667; EC 2.3.2.27]
- BARD1 (134052325): BRCA1-associated RING domain protein 1 [K10683]
- UBE2V2 (134041828): ubiquitin-conjugating enzyme E2 variant [K10704]
- UBE2V1 (134051212): ubiquitin-conjugating enzyme E2 variant [K10704]
- TOPBP1 (134054002): topoisomerase (DNA) II binding protein 1 [K10728]
- RECQL4 (134043792): (RefSeq) LOW QUALITY PROTEIN: ATP-dependent DNA helicase Q4 [K10730; EC 5.6.2.4]
- RPA2 (134053794): replication factor A2 [K10739]
- RPA3 (134045415): replication factor A3 [K10740]
- DNA2 (134046100): (RefSeq) DNA replication ATP-dependent helicase/nuclease DNA2 [K10742; EC 5.6.2.3, 3.1.-.-]
- EXO1 (134041893): exonuclease 1 [K10746; EC 3.1.-.-]
- MRE11 (134041178): double-strand break repair protein MRE11 [K10865]
- RAD50 (134049557): DNA repair protein RAD50 [K10866; EC 3.6.-.-]
- NBN (134050028): nibrin [K10867]
- RAD51B (134045161): RAD51-like protein 1 [K10869]
- RAD51C (134052591): RAD51-like protein 2 [K10870]
- RAD51D (134052520): RAD51-like protein 3 [K10871]
- RAD54L (134047014): DNA repair and recombination protein RAD54 and RAD54-like protein [K10875; EC 5.6.2.-]
- RAD54B (134050130): DNA repair and recombination protein RAD54B [K10877; EC 5.6.2.-]
- XRCC2 (134052117): DNA-repair protein XRCC2 [K10879]
- XRCC3 (134045316): DNA-repair protein XRCC3 [K10880]
- EME1 (134052094): crossover junction endonuclease EME1 [K10882; EC 3.1.22.-]
- FANCM (134045361): fanconi anemia group M protein [K10896]
- PALB2 (134050364): partner and localizer of BRCA2 [K10897]
- 134044105: bifunctional 3'-5' exonuclease/ATP-dependent helicase WRN isoform X1 [K10900; EC 5.6.2.4]
- BLM (134049213): (RefSeq) recQ-like DNA helicase BLM isoform X1 [K10901; EC 5.6.2.4]
- RECQL5 (134051924): (RefSeq) ATP-dependent DNA helicase Q5 isoform X1 [K10902; EC 5.6.2.4]
- HUS1 (134047252): HUS1 checkpoint protein [K10903]
- ATRIP (134048798): ATR interacting protein [K10905]
- RMI1 (134056439): RecQ-mediated genome instability protein 1 [K10990]
- RAD9A (134044762): (RefSeq) cell cycle checkpoint control protein RAD9A [K10994; EC 3.1.11.2]
- RTEL1 (134051205): (RefSeq) regulator of telomere elongation helicase 1 [K11136; EC 5.6.2.3]
- PDS5A (134043933): sister chromatid cohesion protein PDS5 [K11267]
- PDS5B (134057711): sister chromatid cohesion protein PDS5 [K11267]
- 134048680: histone H1-like [K11275]
- BRCC3 (134049889): BRCA1/BRCA2-containing complex subunit 3 [K11864; EC 3.4.19.-]
- BABAM2 (134042127): BRCA1-A complex subunit BRE [K12173]
- 134055937: structure-specific endonuclease subunit SLX1 [K15078; EC 3.6.1.-]
- PIF1 (134046787): (RefSeq) ATP-dependent DNA helicase PIF1 [K15255; EC 5.6.2.3]
- GEN1 (134041609): holliday junction resolvase GEN1/YEN1 [K15338; EC 3.1.-.-]
- BRIP1 (134052485): (RefSeq) Fanconi anemia group J protein isoform X1 [K15362; EC 5.6.2.3]
- RMI2 (134050534): RecQ-mediated genome instability protein 2 [K15365]
- PIAS4 (134054319): (RefSeq) E3 SUMO-protein ligase PIAS4 [K16065; EC 2.3.2.27]
- SYCP3 (134043144): synaptonemal complex protein 3 [K19528]
- ABRAXAS1 (134044073): BRCA1-A complex subunit Abraxas [K20774]
- UIMC1 (134049636): BRCA1-A complex subunit RAP80 [K20775]
- BABAM1 (134054341): BRISC and BRCA1-A complex member 1 [K20776]
- RNF168 (134047674): (RefSeq) E3 ubiquitin-protein ligase RNF168 [K20779; EC 2.3.2.31]
- TP53BP1 (134048976): tumor suppressor p53-binding protein 1 [K20915]
- NSMCE2 (134050708): E3 SUMO-protein ligase NSE2 [K22756; EC 2.3.2.-]
- FIGNL1 (134048298): fidgetin-like protein 1 [K22766; EC 5.6.2.-]
- SMC5 (134056297): structural maintenance of chromosomes protein 5 [K22803]
- SMC6 (134042406): structural maintenance of chromosomes protein 6 [K22804]
- SPIDR (134041817): DNA repair-scaffolding protein [K22806]
- NSMCE1 (134050464): (RefSeq) non-structural maintenance of chromosomes element 1 homolog isoform X1 [K22817; EC 2.3.2.27]
- 134055676: non-structural maintenance of chromosomes element 3 [K22823]
- NSMCE4A (134046092): non-structural maintenance of chromosomes element 4 [K22825]
- ZSWIM7 (134052440): zinc finger SWIM domain-containing protein 7 [K25770]
